# Lipid metabolism > fatty acid biosynthesis > plastidial fatty acid synthase (ptFAS) system > ketoacyl-ACP synthase (ptKAS) activities > ketoacyl-ACP synthase I

Organism: Gossypium hirsutum
Source: MapMan bin assignment (PLAZA 5.0)

Genes assigned to this bin (8):
Gohir.A05G149700 Gohir.A06G136802 Gohir.A08G112000 Gohir.A09G078000 Gohir.D05G152300 Gohir.D06G142000 Gohir.D08G125000 Gohir.D09G078200

Identifier: 5.1.4.2.1
Parent bin: Lipid metabolism > fatty acid biosynthesis > plastidial fatty acid synthase (ptFAS) system > ketoacyl-ACP synthase (ptKAS) activities
